# RNA processing > RNA 3'-end processing > mRNA polyadenylation > Cleavage and Polyadenylation Specificity Factor (CPSF) complex > component Pfs2/FY

Organism: Punica granatum
Source: MapMan bin assignment (PLAZA 5.0)

Genes assigned to this bin (1):
- PGR031G1802

Identifier: 16.3.1.2.7
Parent bin: RNA processing > RNA 3'-end processing > mRNA polyadenylation > Cleavage and Polyadenylation Specificity Factor (CPSF) complex
